Organism: Agrococcus carbonis. Proteins placed by automatic annotation (unreviewed entries).

Sub-pathway: L-serine from 3-phospho-D-glycerate
Step 1 of 3: phosphoglycerate dehydrogenase (EC 1.1.1.95); 2-oxoglutarate reductase (EC 1.1.1.399). Genes: SAMN04489719_0766 (A0A1H1LVB5)
  (2R)-3-phosphoglycerate + NAD(+) = 3-phosphooxypyruvate + NADH + H(+) [RHEA:12641]
  (R)-2-hydroxyglutarate + NAD(+) = 2-oxoglutarate + NADH + H(+) [RHEA:49612]
Step 2 of 3: phosphoserine transaminase (EC 2.6.1.52). Genes: SAMN04489719_2067 (A0A1H1RD26)
  O-phospho-L-serine + 2-oxoglutarate = 3-phosphooxypyruvate + L-glutamate [RHEA:14329]
  4-(phosphooxy)-L-threonine + 2-oxoglutarate = (R)-3-hydroxy-2-oxo-4-phosphooxybutanoate + L-glutamate [RHEA:16573]
Step 3 of 3: phosphoserine phosphatase (EC 3.1.3.3). Genes: SAMN04489719_0153 (A0A1H1KVR9)
  O-phospho-L-serine + H2O = L-serine + phosphate [RHEA:21208]
  O-phospho-D-serine + H2O = D-serine + phosphate [RHEA:24873]

Pathway: L-serine biosynthesis (amino-acid biosynthesis) in Agrococcus carbonis.
